Pyrroloquinoline quinone biosynthesis in Novimethylophilus kurashikiensis

Class: Cofactor biosynthesis. Proteins placed by automatic annotation (unreviewed entries).

Member: pyrroloquinoline-quinone synthase (EC 1.3.3.11). Genes: pqqC (NMK_0316, A0A2R5F2F6)
  6-(2-amino-2-carboxyethyl)-7,8-dioxo-1,2,3,4,7,8-hexahydroquinoline-2,4-dicarboxylate + 3 O2 = pyrroloquinoline quinone + 2 H2O2 + 2 H2O + H(+) [RHEA:10692]
Member: PqqA peptide cyclase (EC 1.21.98.4). Genes: pqqE (NMK_0318, A0A2R5F825), pqqE (NMK_2527, A0A2R5F9N3)
  [PQQ precursor protein] + S-adenosyl-L-methionine = E-Y cross-linked-[PQQ precursor protein] + 5'-deoxyadenosine + L-methionine + H(+) [RHEA:56836]
Other members. Genes: pqqA (NMK_3674, A0A2R5F2D4), pqqD (NMK_0317, A0A2R5F798), pqqB (NMK_0315, A0A2R5F7X4), pqqD (NMK_2526, A0A2R5FA66)
